EMBL GEMs Lactobacillus aquaticus DSM 21051: genome-scale metabolic model of Lactobacillus aquaticus DSM 21051
Built automatically with CarveMe from the RefSeq genome (Machado et al. 2018, PMID 30192979).

The model has 1222 reactions, 923 metabolites and 554 genes. Metabolites by compartment: cytosol 655, extracellular space 137, periplasm 131.
The model file names no subsystems; reactions are grouped by the subsystem or pathway that their identifiers have in BiGG, VMH, KEGG or MetaCyc, so a group may be only a fragment of its pathway.

Subsystems (reactions, genes):
- Exchange and demand reactions: 134, 0
- Cell Envelope Biosynthesis: 112, 33
- Glycerophospholipid metabolism: 83, 8
- Transport: 81, 94
- Transport, Inner Membrane: 77, 29
- Nucleotide Salvage Pathway: 66, 36
- Cofactor and Prosthetic Group Biosynthesis: 60, 48
- Transport, Outer Membrane Porin: 60, 3
- Alternate Carbon Metabolism: 50, 43
- Transport, extracellular: 31, 22
- Membrane Lipid Metabolism: 29, 11
- Methionine Metabolism: 26, 14
- Arginine and proline metabolism: 25, 18
- Purine and Pyrimidine Biosynthesis: 22, 23
- Glycolysis / Gluconeogenesis: 20, 27
- Tyrosine, Tryptophan, and Phenylalanine Metabolism: 19, 18
- Reactions with no subsystem: 17, 12
- Amino acids and related molecules: 15, 13
- Inorganic Ion Transport and Metabolism: 15, 5
- Valine, leucine, and isoleucine metabolism: 14, 11
- Lipopolysaccharide Biosynthesis / Recycling: 14, 1
- Cysteine Metabolism: 13, 12
- Threonine and Lysine Metabolism: 13, 14
- Pyruvate metabolism: 11, 14
- Oxidative Phosphorylation: 10, 10
- Folate Metabolism: 10, 6
- Histidine metabolism: 9, 13
- Membrane Metabolism: 9, 0
- Citric Acid Cycle: 8, 8
- Nucleotides and nucleic acids: 8, 6
- Carbohydrates and related molecules: 8, 6
- Glycine and Serine Metabolism: 8, 9
- Pentose phosphate pathway: 8, 8
- Alanine and Aspartate Metabolism: 7, 10
- Lysine metabolism: 6, 3
- Transport, Outer Membrane: 6, 2
- Sterol Biosynthesis: 6, 3
- PHAs Metabolism: 4, 1
- Aromatic Compounds Degradation, Toluene Pathway: 4, 2
- Murein Recycling: 4, 1
- Butanoate metabolism: 4, 2
- Pyrimidine metabolism: 4, 3
- Anaplerotic Reactions: 4, 6
- Nucleotide Metabolism: 3, 3
- TCA cycle: 3, 3
- Methylglyoxal Metabolism: 3, 5
- ATP-driven transport: 3, 9
- Fatty Acid Metabolism: 3, 0
- Murein Biosynthesis: 3, 5
- Glycerolipid metabolism: 2, 3
- Glycine, serine and threonine metabolism: 2, 0
- Starch and sucrose metabolism: 2, 3
- Membrane bioenergetics: 2, 3
- Purine metabolism: 2, 1
- Folate biosynthesis: 2, 2
- Riboflavin metabolism: 2, 2
- Polyprenyl Metabolism: 2, 1
- Fructose and mannose metabolism: 2, 1
- Energy Metabolism: 2, 0
- Glutamate metabolism: 2, 3
- Central Metabolism: 2, 3
- NAD Metabolism: 2, 2
- Biomass and maintenance functions: 2, 3
- Nitrogen metabolism: 2, 0
- Amino Acid Metabolism: 2, 2
- Pentose and glucuronate interconversions: 2, 1
- Glycine, serine, alanine, and threonine metabolism: 2, 1
- Ubiquinone and other terpenoid-quinone biosynthesis: 1, 1
- Urea cycle and metabolism of amino groups: 1, 0
- Carbohydrate Metabolism: 1, 1
- Alternate Carbon, Butanediol Metabolism: 1, 4
- Pyruvate Met: 1, 1
- Nucleotides: 1, 1
- Purine metabolism (De novo): 1, 2
- Stickland Reaction: 1, 1
- 1 2 Propanediol Catabolism: 1, 1
- Phenylalanine, tyrosine and tryptophan biosynthesis: 1, 2
- Other Amino Acid Metabolism: 1, 1
- Alternate Carbon and Nitrogen source, Amines and Polyamines Metabolism: 1, 0
- Fatty acid synthesis: 1, 0
- One carbon pool by folate: 1, 0
- Putative Transporters: 1, 1
- Glyoxylate Metabolism: 1, 1
- Glyoxylate and dicarboxylate metabolism: 1, 0
- Calvin cycle/Pentose phosphate pathway: 1, 0
- Glutathione metabolism: 1, 1
- Inositol phosphate metabolism: 1, 0
- Nicotinate and nicotinamide metabolism: 1, 2
- Other: 1, 0
- Nitrite metabolism: 1, 1
- Propanoate metabolism: 1, 0
- Respiration: 1, 1
- Vitamins and Cofactor Biosynthesis: 1, 1
- Pyridoxine Metabolism: 1, 0
- Raffinose Metabolism: 1, 2
- Alternate Carbon source: 1, 1
- Secondary transporters: 1, 1
- Alanine, aspartate and glutamate metabolism: 1, 0
- Lipopolysaccharide biosynthesis: 1, 1
- Tryptophan metabolism: 1, 1
- Aminosugar metabolism: 1, 1

Biomass reaction Biomass reaction: 0.000215957 10-Formyltetrahydrofolate + 0.497466 L-Alanine + 0.000215957 S-Adenosyl-L-methionine + 0.286451 L-Arginine + 0.233442 L-Asparagine + 0.233442 L-Aspartate + 52.4155 ATP + 0.00504062 Calcium + 0.00504062 Chloride + 0.000557809 Coenzyme A + 9.68419e-05 Co2+ + 0.129292 CTP + 0.000686609 Cu2+ + 0.0886878 L-Cysteine + 0.0253397 DATP + 0.0261638 DCTP + 0.0261638 DGTP + 0.0253397 DTTP + 0.000215957 Flavin adenine dinucleotide oxidized + 0.00650293 Fe2+ + 0.00756142 Fe3+ + 0.254849 L-Glutamine + 0.254849 L-Glutamate + 0.59329 Glycine + 0.208303 GTP + 47.0666 H2O + 0.0917461 L-Histidine + 0.281354 L-Isoleucine + 0.189029 Potassium + 0.436303 L-Leucine + 0.332324 L-Lysine + 0.148832 L-Methionine + 0.00840103 Magnesium + 0.000215957 5,10-Methylenetetrahydrofolate + 0.000669178 Mn2+ + 9.68419e-05 Menaquinol 8 + 0.00177318 Nicotinamide adenine dinucleotide + 0.000432883 Nicotinamide adenine dinucleotide phosphate + 0.179414 L-Phenylalanine + 0.214074 L-Proline + 0.000215957 Pyridoxal 5'-phosphate + 0.000215957 Riboflavin + 0.208977 L-Serine + 0.004201 Sulfate + 0.000215957 5,6,7,8-Tetrahydrofolate + 0.000215957 Thiamine diphosphate + 0.245675 L-Threonine + 0.0550478 L-Tryptophan + 0.133541 L-Tyrosine + 0.0968419 Undecaprenyl-diphospho-N-acetylmuramoyl-(N-acetylglucosamine)-L-ala-D-glu-meso-2,6-diaminopimeloyl-D-ala-D-ala + 0.139553 UTP + 0.409798 L-Valine + 0.000330231 Zinc => 52.2462 ADP + 52.2462 H+ + 52.242 Phosphate + 0.749462 Diphosphate